Regulon: C.cajan_11765 targets
Species: Cajanus cajan
Database: PlantRegMap
Method: promoter scan with the factor's binding motif, no further support

Genes with the motif in their promoter (445):
C.cajan_19154, C.cajan_25662, C.cajan_40201, C.cajan_22373, C.cajan_40626, C.cajan_02495, C.cajan_39126, C.cajan_18995, C.cajan_27760, C.cajan_38607, C.cajan_31220, C.cajan_19915, C.cajan_02270, C.cajan_40324, C.cajan_23648, C.cajan_20745, C.cajan_12811, C.cajan_39813, C.cajan_45798, C.cajan_27613, C.cajan_25299, C.cajan_01787, C.cajan_33897, C.cajan_17673, C.cajan_33414,
C.cajan_06046, C.cajan_06754, C.cajan_17572, C.cajan_19122, C.cajan_01308, C.cajan_29856, C.cajan_13107, C.cajan_46828, C.cajan_16240, C.cajan_06727, C.cajan_05921, C.cajan_00968, C.cajan_12753, C.cajan_16252, C.cajan_16362, C.cajan_08258, C.cajan_35191, C.cajan_45323, C.cajan_31767, C.cajan_29663, C.cajan_06228, C.cajan_43364, C.cajan_02778, C.cajan_42108, C.cajan_06024,
C.cajan_17756, C.cajan_27620, C.cajan_22650, C.cajan_07588, C.cajan_33302, C.cajan_14796, C.cajan_43327, C.cajan_36578, C.cajan_41250, C.cajan_17590, C.cajan_14319, C.cajan_41639, C.cajan_42415, C.cajan_23199, C.cajan_26176, C.cajan_46893, C.cajan_42701, C.cajan_24608, C.cajan_09241, C.cajan_14234, C.cajan_29947, C.cajan_02260, C.cajan_28637, C.cajan_11597, C.cajan_36732,
C.cajan_20921, C.cajan_03699, C.cajan_26679, C.cajan_10382, C.cajan_02896, C.cajan_12557, C.cajan_43729, C.cajan_07504, C.cajan_24068, C.cajan_34162, C.cajan_19481, C.cajan_05847, C.cajan_34426, C.cajan_26117, C.cajan_12487, C.cajan_20710, C.cajan_27927, C.cajan_06211, C.cajan_14148, C.cajan_12724, C.cajan_39831, C.cajan_37714, C.cajan_42174, C.cajan_13145, C.cajan_04858,
C.cajan_31625, C.cajan_12827, C.cajan_30140, C.cajan_40643, C.cajan_45334, C.cajan_22796, C.cajan_25957, C.cajan_42788, C.cajan_14779, C.cajan_27988, C.cajan_40231, C.cajan_31426, C.cajan_32805, C.cajan_36880, C.cajan_38857, C.cajan_31380, C.cajan_08995, C.cajan_10505, C.cajan_09085, C.cajan_23310, C.cajan_43053, C.cajan_02237, C.cajan_35209, C.cajan_26215, C.cajan_31123,
C.cajan_27367, C.cajan_09766, C.cajan_20323, C.cajan_12178, C.cajan_04626, C.cajan_10172, C.cajan_02963, C.cajan_09591, C.cajan_06999, C.cajan_24935, C.cajan_10662, C.cajan_32015, C.cajan_28740, C.cajan_31361, C.cajan_08349, C.cajan_13121, C.cajan_10472, C.cajan_25049, C.cajan_32055, C.cajan_15057, C.cajan_18934, C.cajan_11748, C.cajan_42980, C.cajan_22588, C.cajan_18088,
C.cajan_41299, C.cajan_31458, C.cajan_03320, C.cajan_06667, C.cajan_45336, C.cajan_07532, C.cajan_24014, C.cajan_07845, C.cajan_21717, C.cajan_23156, C.cajan_20101, C.cajan_36701, C.cajan_25340, C.cajan_07070, C.cajan_45771, C.cajan_20550, C.cajan_22889, C.cajan_13132, C.cajan_24016, C.cajan_44560, C.cajan_16443, C.cajan_10619, C.cajan_09922, C.cajan_03366, C.cajan_32902,
C.cajan_04388, C.cajan_35499, C.cajan_14245, C.cajan_28347, C.cajan_02523, C.cajan_46416, C.cajan_16550, C.cajan_02179, C.cajan_43806, C.cajan_44056, C.cajan_48341, C.cajan_26896, C.cajan_37309, C.cajan_03458, C.cajan_19695, C.cajan_13888, C.cajan_24274, C.cajan_21989, C.cajan_41713, C.cajan_38023, C.cajan_06861, C.cajan_34731, C.cajan_27332, C.cajan_10775, C.cajan_12795,
C.cajan_42663, C.cajan_21022, C.cajan_15079, C.cajan_41145, C.cajan_15626, C.cajan_40346, C.cajan_03319, C.cajan_36502, C.cajan_15516, C.cajan_01255, C.cajan_37079, C.cajan_40340, C.cajan_42311, C.cajan_22679, C.cajan_20481, C.cajan_40501, C.cajan_13031, C.cajan_14488, C.cajan_26683, C.cajan_11331, C.cajan_25632, C.cajan_07600, C.cajan_12829, C.cajan_19365, C.cajan_09803,
C.cajan_43996, C.cajan_04600, C.cajan_00384, C.cajan_07868, C.cajan_42485, C.cajan_08584, C.cajan_20122, C.cajan_44931, C.cajan_08720, C.cajan_37388, C.cajan_44590, C.cajan_18043, C.cajan_35134, C.cajan_34667, C.cajan_30309, C.cajan_23247, C.cajan_18439, C.cajan_26233, C.cajan_38898, C.cajan_21095, C.cajan_26017, C.cajan_45151, C.cajan_43329, C.cajan_34700, C.cajan_09131,
C.cajan_18481, C.cajan_26809, C.cajan_09097, C.cajan_35724, C.cajan_25136, C.cajan_02958, C.cajan_18138, C.cajan_04387, C.cajan_07073, C.cajan_23000, C.cajan_38681, C.cajan_18884, C.cajan_37932, C.cajan_21738, C.cajan_21733, C.cajan_32910, C.cajan_39426, C.cajan_41402, C.cajan_26185, C.cajan_03119, C.cajan_05495, C.cajan_10755, C.cajan_39853, C.cajan_12288, C.cajan_04625,
C.cajan_24007, C.cajan_33473, C.cajan_03195, C.cajan_30726, C.cajan_16149, C.cajan_13136, C.cajan_47350, C.cajan_10317, C.cajan_01853, C.cajan_25536, C.cajan_47172, C.cajan_25728, C.cajan_10369, C.cajan_22631, C.cajan_27790, C.cajan_26572, C.cajan_06216, C.cajan_01123, C.cajan_25567, C.cajan_25954, C.cajan_17721, C.cajan_14974, C.cajan_18978, C.cajan_30377, C.cajan_27722,
C.cajan_13644, C.cajan_17145, C.cajan_23172, C.cajan_15056, C.cajan_18204, C.cajan_40779, C.cajan_04115, C.cajan_11253, C.cajan_48170, C.cajan_17475, C.cajan_13827, C.cajan_29935, C.cajan_44740, C.cajan_18123, C.cajan_26751, C.cajan_31738, C.cajan_42664, C.cajan_39438, C.cajan_32569, C.cajan_34844, C.cajan_45035, C.cajan_36752, C.cajan_27644, C.cajan_40279, C.cajan_19384,
C.cajan_11708, C.cajan_47345, C.cajan_38639, C.cajan_41530, C.cajan_14301, C.cajan_38313, C.cajan_03125, C.cajan_21547, C.cajan_39397, C.cajan_30469, C.cajan_12351, C.cajan_00518, C.cajan_23282, C.cajan_46192, C.cajan_18495, C.cajan_04025, C.cajan_05953, C.cajan_11954, C.cajan_09156, C.cajan_38009, C.cajan_07381, C.cajan_46504, C.cajan_16516, C.cajan_22238, C.cajan_11063,
C.cajan_46578, C.cajan_13975, C.cajan_23997, C.cajan_21143, C.cajan_30865, C.cajan_16830, C.cajan_07088, C.cajan_43928, C.cajan_44680, C.cajan_47032, C.cajan_38535, C.cajan_15682, C.cajan_30120, C.cajan_46047, C.cajan_45582, C.cajan_10993, C.cajan_06144, C.cajan_27206, C.cajan_32007, C.cajan_15483, C.cajan_43785, C.cajan_19975, C.cajan_07939, C.cajan_24569, C.cajan_16572,
C.cajan_23434, C.cajan_08302, C.cajan_13779, C.cajan_07865, C.cajan_30979, C.cajan_30527, C.cajan_29822, C.cajan_45194, C.cajan_35131, C.cajan_14519, C.cajan_39672, C.cajan_03276, C.cajan_14766, C.cajan_19887, C.cajan_38052, C.cajan_16445, C.cajan_23476, C.cajan_23297, C.cajan_12323, C.cajan_02634, C.cajan_06825, C.cajan_42477, C.cajan_22896, C.cajan_46472, C.cajan_32962,
C.cajan_14929, C.cajan_12733, C.cajan_45522, C.cajan_44155, C.cajan_29920, C.cajan_13794, C.cajan_24153, C.cajan_22031, C.cajan_22978, C.cajan_24005, C.cajan_15090, C.cajan_04603, C.cajan_37880, C.cajan_42937, C.cajan_00339, C.cajan_30084, C.cajan_15841, C.cajan_19422, C.cajan_45794, C.cajan_04035, C.cajan_08220, C.cajan_32731, C.cajan_41696, C.cajan_08821, C.cajan_05633,
C.cajan_14866, C.cajan_26621, C.cajan_32156, C.cajan_41630, C.cajan_36789, C.cajan_16856, C.cajan_31128, C.cajan_28464, C.cajan_26157, C.cajan_28325, C.cajan_00667, C.cajan_41255, C.cajan_16336, C.cajan_13474, C.cajan_29891, C.cajan_28414, C.cajan_10088, C.cajan_37446, C.cajan_35183, C.cajan_34420
